Organism: Beta vulgaris subsp. vulgaris
Source: MapMan bin assignment (MapMan store resource 534)

Component MLH1 (1):
bv1_001770_morm

Component MLH3 (1):
bv6_135740_xdqr

MapMan bin: Cell division > meiotic recombination > meiotic crossover > class I interference-sensitive crossover pathway > MutL-gamma endonuclease heterodimer
Identifier: 13.3.5.1.2
Parent bin: Cell division > meiotic recombination > meiotic crossover > class I interference-sensitive crossover pathway
Child terms with annotated genes: Cell division > meiotic recombination > meiotic crossover > class I interference-sensitive crossover pathway > MutL-gamma endonuclease heterodimer > component MLH1 (1); Cell division > meiotic recombination > meiotic crossover > class I interference-sensitive crossover pathway > MutL-gamma endonuclease heterodimer > component MLH3 (1)
